Organism: Venturia inaequalis. Proteins placed by automatic annotation (unreviewed entries).

Member: gluconokinase (EC 2.7.1.12). Genes: EG327_001462 (A0A8H3VFJ3), EG327_007400 (A0A8H3YY73)
  D-gluconate + ATP = 6-phospho-D-gluconate + ADP + H(+) [RHEA:19433]

Pathway: D-gluconate degradation (carbohydrate acid metabolism) in Venturia inaequalis.
